reactive oxygen species degradation

Organism: Zea mays P39
Source: MaizeGDB_E2P2_P39 E2P2 pathway table (computationally predicted pathway/genome database)

Identifier: DETOX1-PWY-1
Synonyms: removal of superoxide radicals
Pathway class: Reactive Oxygen Species Degradation
Sub-pathways: superoxide radicals degradation
Evidence in the reference record: computational

Reaction steps:
[superoxide radicals degradation]
1. 2 superoxide + 2 H+ => hydrogen peroxide + dioxygen (EC 1.15.1.1; SUPEROX-DISMUT-RXN; location: periplasm (sensu Gram-negative Bacteria), cytosol)
   enzyme: superoxide dismutase, encoded by Zm00040ab009480, Zm00040ab018120, Zm00040ab041200, Zm00040ab287930, Zm00040ab303460, Zm00040ab351450, Zm00040ab369510, Zm00040ab401410, Zm00040ab403070, Zm00040ab419420, Zm00040ab438450, Zm00040ab439280
2. 2 hydrogen peroxide => 2 H2O + dioxygen (EC 1.11.1.6, 1.11.1.21; CATAL-RXN; location: periplasm (sensu Gram-negative Bacteria), cytosol)
   no enzyme is linked to this step in the database
3. hydrogen peroxide + Fe2+ => hydroxyl radical + OH- + Fe3+ (RXN-12540; spontaneous)
   follows step 1
4. 2 glutathione + hydrogen peroxide => glutathione disulfide + 2 H2O (EC 1.11.1.9; GLUTATHIONE-PEROXIDASE-RXN)
   enzyme: glutathione peroxidase, encoded by Zm00040ab017380, Zm00040ab079250, Zm00040ab199390, Zm00040ab419120, Zm00040ab457360
   follows step 1

Genes (17): Zm00040ab009480, Zm00040ab018120, Zm00040ab041200, Zm00040ab287930, Zm00040ab303460, Zm00040ab351450, Zm00040ab369510, Zm00040ab401410, Zm00040ab403070, Zm00040ab419420, Zm00040ab438450, Zm00040ab439280, Zm00040ab017380, Zm00040ab079250, Zm00040ab199390, Zm00040ab419120, Zm00040ab457360
